Organism: Ascosphaera apis ARSEF 7405. Proteins placed by automatic annotation (unreviewed entries).

Sub-pathway: L-ornithine and urea from L-arginine
Step 1 of 1: arginase (EC 3.5.3.1). Genes: AAP_01872 (A0A162II54)
  L-arginine + H2O = urea + L-ornithine [RHEA:20569]

Pathway: urea cycle (nitrogen metabolism) in Ascosphaera apis ARSEF 7405.
